Pyridoxine 5'-phosphate biosynthesis in Cyanistes caeruleus

Class: Cofactor biosynthesis. Proteins placed by automatic annotation (unreviewed entries).

Sub-pathway: pyridoxine 5'-phosphate from D-erythrose 4-phosphate
Step 3 of 5: phosphoserine transaminase (EC 2.6.1.52). Genes: PSAT1 (A0A8C0UQE5)
  O-phospho-L-serine + 2-oxoglutarate = 3-phosphooxypyruvate + L-glutamate [RHEA:14329]
